A KEGG organism pathway
Organism: Mirounga angustirostris (Northern elephant seal) (Eukaryotes > Animals > Mammals > Carnivora)
Derived from the reference map by orthology, which does not show that the pathway is active here.
Only part of this genome's gene assignments is listed here.

## Reaction sequence 1
(1) L-Methionine => S-Adenosyl-L-methionine. Orthophosphate + Diphosphate + S-Adenosyl-L-methionine <=> ATP + L-Methionine + H2O (R00177, EC 2.5.1.6). Catalysed by S-adenosylmethionine synthetase: MAT1A (123846596), MAT2A (123851113), MAT2B (123862069).
(2) S-Adenosyl-L-methionine => S-Adenosyl-L-homocysteine. S-Adenosyl-L-methionine + DNA cytosine <=> S-Adenosyl-L-homocysteine + 5-Methylcytosine in DNA (R04858, EC 2.1.1.37). Catalysed by DNA (cytosine-5)-methyltransferase 1: DNMT1 (123834102); DNA (cytosine-5)-methyltransferase 3: DNMT3A (123850885).
(3) S-Adenosyl-L-homocysteine => L-Homocysteine. S-Adenosyl-L-homocysteine + H2O <=> Adenosine + L-Homocysteine (R00192, EC 3.13.2.1). Catalysed by adenosylhomocysteinase: AHCYL2 (123835322), 123847672, AHCY (123851698), AHCYL1 (123859284).
(4) L-Serine + L-Homocysteine => L-Cystathionine. L-Serine + L-Homocysteine <=> L-Cystathionine + H2O (R01290, EC 4.2.1.22). Catalysed by cystathionine beta-synthase: CBS (123840937).

## Reaction sequence 2 (genes listed for only part of it)
(1) L-Methionine => S-Adenosyl-L-methionine. Reaction R00177 (MAT1A, MAT2A, MAT2B), as in step 1 of reaction sequence 1.
(2) S-Adenosyl-L-methionine => S-Adenosylmethioninamine. S-Adenosyl-L-methionine + H+ <=> S-Adenosylmethioninamine + CO2 (R00178, EC 4.1.1.50). Catalysed by S-adenosylmethionine decarboxylase: AMD1 (123836350).
(3) S-Adenosylmethioninamine => 5'-Methylthioadenosine. Reaction R01920.
(4) 5'-Methylthioadenosine => 5-Methylthio-D-ribose. Reaction R01401.
(5) 5-Methylthio-D-ribose => S-Methyl-5-thio-D-ribose 1-phosphate. Reaction R04143.
(6) S-Methyl-5-thio-D-ribose 1-phosphate <=> S-Methyl-5-thio-D-ribulose 1-phosphate (R04420, EC 5.3.1.23). Catalysed by methylthioribose-1-phosphate isomerase: MRI1 (123834031).
(7) S-Methyl-5-thio-D-ribulose 1-phosphate => 2,3-Diketo-5-methylthiopentyl-1-phosphate. S-Methyl-5-thio-D-ribulose 1-phosphate <=> 2,3-Diketo-5-methylthiopentyl-1-phosphate + H2O (R07392, EC 4.2.1.109). Catalysed by methylthioribulose-1-phosphate dehydratase: APIP (123857239).
(8) 2,3-Diketo-5-methylthiopentyl-1-phosphate => 2-Hydroxy-3-keto-5-methylthiopentenyl-1-phosphate. Reaction R07393.
(9) 2-Hydroxy-3-keto-5-methylthiopentenyl-1-phosphate => 1,2-Dihydroxy-5-(methylthio)pent-1-en-3-one. Reaction R07394.
- Alternative to steps 8-9: 2,3-Diketo-5-methylthiopentyl-1-phosphate => 1,2-Dihydroxy-5-(methylthio)pent-1-en-3-one. 2,3-Diketo-5-methylthiopentyl-1-phosphate + H2O <=> 1,2-Dihydroxy-5-(methylthio)pent-1-en-3-one + Orthophosphate (R07395, EC 3.1.3.77). Catalysed by enolase-phosphatase E1: ENOPH1 (123848459).
(10) 1,2-Dihydroxy-5-(methylthio)pent-1-en-3-one => 4-Methylthio-2-oxobutanoic acid. 1,2-Dihydroxy-5-(methylthio)pent-1-en-3-one + Oxygen <=> 4-Methylthio-2-oxobutanoic acid + Formate (R07364, EC 1.13.11.54). Catalysed by 1,2-dihydroxy-3-keto-5-methylthiopentene dioxygenase: ADI1 (123850795).
(11) 4-Methylthio-2-oxobutanoic acid => L-Methionine. 4-Methylthio-2-oxobutanoic acid + L-Glutamate <=> L-Methionine + 2-Oxoglutarate (R07396, EC 2.6.1.5). Catalysed by tyrosine aminotransferase: TAT (123854945).

## Further reactions
- L-Cystathionine => L-Homocysteine. L-Cystathionine + H2O <=> L-Homocysteine + Ammonia + Pyruvate (R01286, EC 4.4.1.13). Catalysed by kynurenine---oxoglutarate transaminase / cysteine-S-conjugate beta-lyase / glutamine---phenylpyruvate transaminase: KYAT1 (123850055), KYAT3 (123859421).
- 4-Methylthio-2-oxobutanoic acid => L-Methionine. L-Methionine + H2O + Oxygen <=> 4-Methylthio-2-oxobutanoic acid + Ammonia + Hydrogen peroxide (R00648, EC 1.4.3.2). Catalysed by L-amino-acid oxidase: IL4I1 (123855888), 123860395.
- S-Adenosyl-L-methionine => S-Adenosyl-L-homocysteine. S-Adenosyl-L-methionine + Glycine <=> S-Adenosyl-L-homocysteine + Sarcosine (R00367, EC 2.1.1.20). Catalysed by glycine N-methyltransferase: GNMT (123840309).
- S-Adenosylmethioninamine => 5'-Methylthioadenosine. S-Adenosylmethioninamine + Spermidine <=> 5'-Methylthioadenosine + Spermine (R02869, EC 2.5.1.22). Catalysed by spermine synthase: 123833594, SMS (123844927).
- 1,2-Dihydroxy-5-(methylthio)pent-1-en-3-one => 3-(Methylthio)propanoate. 1,2-Dihydroxy-5-(methylthio)pent-1-en-3-one + Oxygen <=> 3-(Methylthio)propanoate + Formate + CO (R07363, EC 1.13.11.53). Catalysed by 1,2-dihydroxy-3-keto-5-methylthiopentene dioxygenase: ADI1.
- L-Homocysteine => L-Methionine. Betaine + L-Homocysteine <=> N,N-Dimethylglycine + L-Methionine (R02821, EC 2.1.1.5). Catalysed by betaine-homocysteine S-methyltransferase: BHMT (123859378).
- L-Homocysteine => L-Methionine. S-Methyl-L-methionine + L-Homocysteine <=> 2 L-Methionine (R11063, EC 2.1.1.10). Catalysed by homocysteine S-methyltransferase: BHMT2 (123859356).
- 2-Oxobutanoate <=> (S)-2-Aminobutanoate. (S)-2-Aminobutanoate + 2-Oxoglutarate <=> 2-Oxobutanoate + L-Glutamate (R10991, EC 2.6.1.42). Catalysed by branched-chain amino acid aminotransferase: BCAT1 (123843900), BCAT2 (123855836).
- (S)-2-Aminobutanoate => gamma-L-Glutamyl-L-2-aminobutyrate. ATP + L-Glutamate + (S)-2-Aminobutanoate <=> ADP + Orthophosphate + gamma-L-Glutamyl-L-2-aminobutyrate (R10993, EC 6.3.2.2). Catalysed by glutamate---cysteine ligase catalytic subunit: GCLC (123837814); glutamate---cysteine ligase regulatory subunit: GCLM (123859375).
- gamma-L-Glutamyl-L-2-aminobutyrate => Ophthalmate. ATP + gamma-L-Glutamyl-L-2-aminobutyrate + Glycine <=> ADP + Orthophosphate + Ophthalmate (R10994, EC 6.3.2.3). Catalysed by glutathione synthase: GSS (123851713).
- 2-Oxobutanoate <=> (S)-2-Aminobutanoate. L-Alanine + 2-Oxobutanoate <=> Pyruvate + (S)-2-Aminobutanoate (R10992, EC 2.6.1.44). Catalysed by alanine-glyoxylate transaminase / (R)-3-amino-2-methylpropionate-pyruvate transaminase: AGXT2 (123853427).
- L-Cysteine <=> Pyruvate. L-Cysteine + H2O <=> Hydrogen sulfide + Pyruvate + Ammonia (R00782, EC 4.4.1.13). Catalysed by kynurenine---oxoglutarate transaminase / cysteine-S-conjugate beta-lyase / glutamine---phenylpyruvate transaminase: KYAT1, KYAT3.
- 3-Sulfino-L-alanine => 3-Sulfinylpyruvate. 3-Sulfino-L-alanine + 2-Oxoglutarate <=> 3-Sulfinylpyruvate + L-Glutamate (R02619, EC 2.6.1.1). Catalysed by aspartate aminotransferase, mitochondrial: GOT2 (123855401).
- L-Cysteine <=> Mercaptopyruvate. L-Cysteine + 2-Oxoglutarate <=> Mercaptopyruvate + L-Glutamate (R00895, EC 2.6.1.3). Catalysed by cysteine transaminase: CISD1 (123846452).
- Mercaptopyruvate => Pyruvate. Mercaptopyruvate + Thioredoxin <=> Hydrogen sulfide + Pyruvate + Thioredoxin disulfide (R03105, EC 2.8.1.2). Catalysed by thiosulfate/3-mercaptopyruvate sulfurtransferase: MPST (123843291), TST (123843292).
- L-Cysteine <=> Mercaptopyruvate. L-Cysteine + 2-Oxoglutarate <=> Mercaptopyruvate + Glutamate (R00896, EC 2.6.1.1). Catalysed by aspartate aminotransferase, mitochondrial: GOT2.
- L-Cysteate <=> 3-Sulfopyruvate. L-Cysteate + 2-Oxoglutarate <=> 3-Sulfopyruvate + L-Glutamate (R02433, EC 2.6.1.1). Catalysed by aspartate aminotransferase, mitochondrial: GOT2.
- L-Cystine => Thiocysteine. L-Cystine + H2O <=> Pyruvate + Ammonia + Thiocysteine (R02408, EC 4.4.1.13). Catalysed by kynurenine---oxoglutarate transaminase / cysteine-S-conjugate beta-lyase / glutamine---phenylpyruvate transaminase: KYAT1, KYAT3.
- L-Serine => Dehydroalanine. L-Serine <=> Dehydroalanine + H2O (R00590, EC 4.3.1.17). Catalysed by L-serine/L-threonine ammonia-lyase: SDSL (123853044), SDS (123853045).
- O-Phospho-L-serine <=> 3-Phosphonooxypyruvate. O-Phospho-L-serine + 2-Oxoglutarate <=> 3-Phosphonooxypyruvate + L-Glutamate (R04173, EC 2.6.1.52). Catalysed by phosphoserine aminotransferase: PSAT1 (123849587).
- (2R)-3-Sulfolactate <=> 3-Sulfopyruvate. (2R)-3-Sulfolactate + NAD+ <=> 3-Sulfopyruvate + NADH + H+ (R07136, EC 1.1.1.37). Catalysed by malate dehydrogenase: MDH1 (123851252).

The pathway described above: Cysteine and methionine metabolism - Mirounga angustirostris (Northern elephant seal)
KEGG pathway mano00270
Class: Metabolism > Amino acid metabolism

## Modules complete in this genome
- Methionine degradation (M00035)
